Adenosylcobalamin biosynthesis in Alkalibacillus haloalkaliphilus

Class: Cofactor biosynthesis. Proteins placed by automatic annotation (unreviewed entries).

Sub-pathway: adenosylcobalamin from cob(II)yrinate a,c-diamide
Step 2 of 7: corrinoid adenosyltransferase (EC 2.5.1.17). Genes: AHA02nite_25620 (A0A511W6X2)
  2 cob(II)alamin + reduced [electron-transfer flavoprotein] + 2 ATP = 2 adenosylcob(III)alamin + 2 triphosphate + oxidized [electron-transfer flavoprotein] + 3 H(+) [RHEA:28671]
  2 cob(II)yrinate a,c diamide + reduced [electron-transfer flavoprotein] + 2 ATP = 2 adenosylcob(III)yrinate a,c-diamide + 2 triphosphate + oxidized [electron-transfer flavoprotein] + 3 H(+) [RHEA:11528]
